Organism: Micromonospora carbonacea. Proteins placed by automatic annotation (unreviewed entries).

Member: glucose-1-phosphate adenylyltransferase (EC 2.7.7.27). Genes: glgC (GA0070563_108112, A0A1C4ZFK5)
  alpha-D-glucose 1-phosphate + ATP + H(+) = ADP-alpha-D-glucose + diphosphate [RHEA:12120]
Other members. Genes: glgB (GA0070563_108104, A0A1C4ZEX9)

Pathway: glycogen biosynthesis (glycan biosynthesis) in Micromonospora carbonacea.
